Organism: Ligilactobacillus pobuzihii. Proteins placed by automatic annotation (unreviewed entries).

Sub-pathway: protein N(6)-(lipoyl)lysine from lipoate
Step 1 of 2: lipoate--protein ligase (EC 6.3.1.20). Genes: IV66_GL001916 (A0A0R2L9S5), IV66_GL001176 (A0A0R2LQS8)
  L-lysyl-[lipoyl-carrier protein] + (R)-lipoate + ATP = N(6)-[(R)-lipoyl]-L-lysyl-[lipoyl-carrier protein] + AMP + diphosphate + H(+) [RHEA:49288]

Pathway: protein lipoylation via exogenous pathway (protein modification) in Ligilactobacillus pobuzihii.
